L-tryptophan biosynthesis in Methylobacterium oryzae CBMB20

Class: Amino-acid biosynthesis. Proteins placed by automatic annotation (unreviewed entries).

Sub-pathway: L-tryptophan from chorismate
Step 1 of 5: anthranilate synthase (EC 4.1.3.27). Genes: trpE (MOC_3482, A0A089NV06)
  chorismate + L-glutamine = anthranilate + pyruvate + L-glutamate + H(+) [RHEA:21732]
Step 2 of 5: anthranilate phosphoribosyltransferase (EC 2.4.2.18). Genes: trpD (MOC_3480, A0A089NXF5)
  N-(5-phospho-beta-D-ribosyl)anthranilate + diphosphate = 5-phospho-alpha-D-ribose 1-diphosphate + anthranilate [RHEA:11768]
Step 3 of 5: phosphoribosylanthranilate isomerase (EC 5.3.1.24). Genes: trpF (MOC_2883, A0A089NXS5)
  N-(5-phospho-beta-D-ribosyl)anthranilate = 1-(2-carboxyphenylamino)-1-deoxy-D-ribulose 5-phosphate [RHEA:21540]
Step 4 of 5: indole-3-glycerol-phosphate synthase (EC 4.1.1.48). Genes: trpC (MOC_3479, A0A089Q9F7)
  1-(2-carboxyphenylamino)-1-deoxy-D-ribulose 5-phosphate + H(+) = (1S,2R)-1-C-(indol-3-yl)glycerol 3-phosphate + CO2 + H2O [RHEA:23476]
Step 5 of 5: tryptophan synthase (EC 4.2.1.20). Genes: trpB (MOC_2275, A0A089NU03), trpA (MOC_3889, A0A089QAM2)
  (1S,2R)-1-C-(indol-3-yl)glycerol 3-phosphate + L-serine = D-glyceraldehyde 3-phosphate + L-tryptophan + H2O [RHEA:10532]
